MapMan bin: Cytoskeleton organisation > nuclear dynamics > nuclear movement > SUN-WIP cytoskeleton-nucleoskeleton-linker complex > outer nuclear envelope component WIP
Species: Spirodela polyrhiza
Database: MapMan bin assignment (PLAZA 5.0)
Identifier: 20.4.2.1.2
Parent bin: Cytoskeleton organisation > nuclear dynamics > nuclear movement > SUN-WIP cytoskeleton-nucleoskeleton-linker complex

Genes assigned to this bin (2):
- Spipo10G0029600
- Spipo12G0024100
